# Acinetobacter baumannii AB031

Carbohydrate-active enzymes of this genome, by CAZy family (locus or protein name [GenBank protein]).
Taxonomy ID: 470
Lineage: cellular organisms; Bacteria; Pseudomonadati; Pseudomonadota; Gammaproteobacteria; Moraxellales; Moraxellaceae; Acinetobacter; Acinetobacter calcoaceticus/baumannii complex
Glycoside Hydrolases (GH) in 17 proteins; GlycosylTransferases (GT) in 26 proteins; Carbohydrate Esterases (CE) in 4 proteins; Carbohydrate-Binding Modules (CBM) in 4 proteins

GH3
  IX88_04765 [AIL74511.1]
GH23
  IX88_16430 [AIL76729.1]
  IX88_16445 [AIL76732.1]
  IX88_18080 [AIL77030.1]
  IX88_03190 [AIL74212.1]
  IX88_12400 [AIL75970.1]
GH23+CBM50+CBM50+CBM50+CBM50+CBM50+CBM50+CBM50+CBM50
  IX88_07315 [AIL74993.1]
GH25
  IX88_03235 [AIL74221.1]
GH103
  IX88_14570 [AIL76371.1]
  IX88_02315 [AIL74055.1]
GH108
  IX88_14775 [AIL76409.1]
  IX88_12345 [AIL75960.1]
  IX88_08230 [AIL75164.1]
  IX88_13955 [AIL76266.1]
GHnc
  IX88_15845 [AIL76618.1]
  IX88_14575 [AIL76372.1]
GT2
  IX88_13350 [AIL76152.1]
  IX88_15640 [AIL76578.1]
  IX88_06705 [AIL74876.1]
  IX88_16140 [AIL76677.1]
  IX88_13770 [AIL76234.1]
  IX88_02600 [AIL74103.1]
  IX88_17660 [AIL76958.1]
GT4
  IX88_04445 [AIL74448.1]
  IX88_02615 [AIL74106.1]
  IX88_02620 [AIL74107.1]
  IX88_04775 [AIL74513.1]
  IX88_02605 [AIL74104.1]
  IX88_17655 [AIL76957.1]
  IX88_17685 [AIL76963.1]
  IX88_17665 [AIL76959.1]
GT19
  IX88_10270 [AIL75557.1]
GT20
  IX88_06005 [AIL74746.1]
GT28
  IX88_01465 (MurG) [AIL73893.1]
GT30
  IX88_01345 [AIL73869.1]
GT51
  IX88_06960 [AIL74926.1]
  IX88_00740 [AIL73758.1]
  IX88_14415 [AIL76342.1]
GT83
  IX88_16150 [AIL76679.1]
GT119
  IX88_14565 [AIL76370.1]
  IX88_03460 [AIL74266.1]
GT134
  IX88_02610 [AIL74105.1]
CE4
  IX88_13355 [AIL76153.1]
  IX88_01535 [AIL73907.1]
CE4+GH153
  IX88_06700 [AIL74875.1]
CE11
  IX88_01435 [AIL73887.1]
CBM50
  IX88_15355 [AIL76522.1]
  IX88_03120 [AIL74203.1]
  IX88_06090 [AIL74763.1]